Peptidyl-diphthamide biosynthesis in Aspergillus pseudonomiae

Class: Protein modification. Proteins placed by automatic annotation (unreviewed entries).

Member: 2-(3-amino-3-carboxypropyl)histidine synthase (EC 2.5.1.108). Genes: BDV37DRAFT_107553 (A0A5N7DDR4)
  L-histidyl-[translation elongation factor 2] + S-adenosyl-L-methionine = 2-[(3S)-amino-3-carboxypropyl]-L-histidyl-[translation elongation factor 2] + S-methyl-5'-thioadenosine + H(+) [RHEA:36783]
Member: diphthine methyl ester synthase (EC 2.1.1.314). Genes: BDV37DRAFT_273254 (A0A5N7D690)
  2-[(3S)-amino-3-carboxypropyl]-L-histidyl-[translation elongation factor 2] + 4 S-adenosyl-L-methionine = diphthine methyl ester-[translation elongation factor 2] + 4 S-adenosyl-L-homocysteine + 3 H(+) [RHEA:42652]
Member. Genes: BDV37DRAFT_286597 (A0A5N6HW28)
  2 [3Fe-4S](0)-[protein] + 2 Fe(2+)-[Dph3] + NADH = 2 [4Fe-4S](1+)-[protein] + 2 [Dph3] + NAD(+) + H(+) [RHEA:71239]
  [3Fe-4S](1+)-[protein] + Fe(2+)-[Dph3] = [3Fe-4S](0)-[protein] + Fe(3+)-[Dph3] [RHEA:71235]
Other members. Genes: BDV37DRAFT_270793 (A0A5N6HNU1), BDV37DRAFT_256047 (A0A5N6IKY6)
